Urate degradation in Paenibacillus phyllosphaerae

Class: Purine metabolism. Proteins placed by automatic annotation (unreviewed entries).

Sub-pathway: (S)-allantoin from urate
Step 3 of 3: 2-oxo-4-hydroxy-4-carboxy-5-ureidoimidazoline decarboxylase (EC 4.1.1.97). Genes: FHS18_000512 (A0A7W5ATH3)
  5-hydroxy-2-oxo-4-ureido-2,5-dihydro-1H-imidazole-5-carboxylate + H(+) = (S)-allantoin + CO2 [RHEA:26301]
